# Phenylalanine, tyrosine and tryptophan biosynthesis - Muscardinus avellanarius (hazel dormouse)
KEGG pathway mave00400
Organism: Muscardinus avellanarius (hazel dormouse)
Projected from a reference pathway through KEGG orthologs, so not all of it need apply to this organism.
Only part of this genome's gene assignments is listed here.
Class: Metabolism > Amino acid metabolism

Reactions:
  Phenylpyruvate <=> L-Phenylalanine. L-Phenylalanine + 2-Oxoglutarate <=> Phenylpyruvate + L-Glutamate (R00694, EC 2.6.1.1, 2.6.1.5). Catalysed by tyrosine aminotransferase: TAT (308269262); aspartate aminotransferase, mitochondrial: GOT2 (308269267).
  3-(4-Hydroxyphenyl)pyruvate <=> L-Tyrosine. L-Tyrosine + 2-Oxoglutarate <=> 3-(4-Hydroxyphenyl)pyruvate + L-Glutamate (R00734, EC 2.6.1.1, 2.6.1.5). Catalysed by tyrosine aminotransferase: TAT; aspartate aminotransferase, mitochondrial: GOT2.
